Zymostenol biosynthesis via lathosterol (Kandutsch-Russell pathway)

Organism: Dictyostelium discoideum
Source: Reactome R-DDI-6807062; GO: cholesterol biosynthetic process (GO:0006695)

Inferred computationally, by protein orthology, from the curated human pathway; names of forms and residue numbers follow that pathway's proteins.

Evidence (PubMed): 26114596, 14404284

Parent pathway: Cholesterol biosynthesis

Steps (the source gives no order):

Step 1: NSDHL decarboxylates 4a-carboxy-5a-cholest-8-ene-3b-ol to 5a-cholest-8-en-3-one
Reaction: 4a-carboxy-5a-cholest-8-en-3b-ol [endoplasmic reticulum membrane] + NADP+ [cytosol] → 5a-cholest-8-en-3-one [endoplasmic reticulum membrane] + CO2 [cytosol] + NADPH [cytosol]
Catalysed by: NSDHL (DDB_G0281487) [endoplasmic reticulum membrane], 3-beta-hydroxysteroid dehydrogenase [NAD(P)+]/C4-decarboxylase activity (EC 1.1.1.170)
Where:
  4a-carboxy-5a-cholest-8-en-3b-ol = 3beta-hydroxy-5alpha-cholest-8-ene-4alpha-carboxylate
  5a-cholest-8-en-3-one = 5alpha-cholest-8-en-3-one
Evidence (PubMed): 10369263

Step 2: TM7SF2 reduces 4,4-diMeCholesta-8,14-dien-3-ol to 4,4-diMe5-cholest-8-en-3-ol
Reaction: 4,4-diMe-5-cholest-8-en-3-ol [endoplasmic reticulum membrane] + NADPH [cytosol] + H+ [cytosol] → 4,4-diMe-5-cholest-8-en-3-ol [endoplasmic reticulum membrane] + NADP+ [cytosol]
Catalysed by: TM7SF2 (DDB_G0267448) [endoplasmic reticulum membrane], Delta14-sterol reductase activity (EC 1.3.1.70)
Where:
  4,4-diMe-5-cholest-8-en-3-ol = 4,4-dimethyl-8,14-cholestadien-3beta-ol
Evidence (PubMed): 16784888

Step 3: NSDHL decarboxylates 4a-carboxy-4b-methyl-5a-cholest-8-en-3b-ol to 4a-methyl-5a-cholest-8-en-3b-ol
Reaction: 4a-carboxy-4b-me-5a-cholest-8-en-3b-ol [endoplasmic reticulum membrane] + NADP+ [cytosol] → CO2 [cytosol] + 4a-me-5a-cholest-8-en-3-one [endoplasmic reticulum membrane] + NADPH [cytosol]
Catalysed by: NSDHL (DDB_G0281487) [endoplasmic reticulum membrane], 3-beta-hydroxysteroid dehydrogenase [NAD(P)+]/C4-decarboxylase activity (EC 1.1.1.170)
Where:
  4a-carboxy-4b-me-5a-cholest-8-en-3b-ol = 3beta-hydroxy-4beta-methyl-5alpha-cholest-8-ene-4alpha-carboxylate
  4a-me-5a-cholest-8-en-3-one = 4alpha-methyl-5alpha-cholest-8-en-3-one
Evidence (PubMed): 10369263

Members (2): DDB_G0267448, DDB_G0281487